1-deoxy-D-xylulose 5-phosphate biosynthesis in Roseovarius litoreus

Class: Metabolic intermediate biosynthesis. Proteins placed by automatic annotation (unreviewed entries).

Sub-pathway: 1-deoxy-D-xylulose 5-phosphate from D-glyceraldehyde 3-phosphate and pyruvate
Step 1 of 1: 1-deoxy-D-xylulose-5-phosphate synthase (EC 2.2.1.7). Genes: dxs (SAMN05443432_103157, A0A1M7E1K6), dxs (SAMN05443432_105210, A0A1M7GZU6)
  D-glyceraldehyde 3-phosphate + pyruvate + H(+) = 1-deoxy-D-xylulose 5-phosphate + CO2 [RHEA:12605]
